MapMan bin: Protein modification > glycosylation > N-linked glycosylation > complex N-glycan maturation > alpha-1,4-fucosyltransferase
Species: Hordeum vulgare
Database: MapMan bin assignment (PLAZA 5.0)
Identifier: 18.1.1.6.10
Parent bin: Protein modification > glycosylation > N-linked glycosylation > complex N-glycan maturation

Genes assigned to this bin (1):
- Horvu_MOREX_5H01G201000
